# Protein modification > targeting peptide maturation > mitochondrion > preprotein processing peptidase (ATP23)

Organism: Saccharum spontaneum
Source: MapMan bin assignment (PLAZA 5.0)

Genes assigned to this bin (4):
- Sspon.05G0008520-4D
- Sspon.05G0008520-3C
- Sspon.05G0008520-2B
- Sspon.05G0008520-1A

Identifier: 18.11.2.5
Parent bin: Protein modification > targeting peptide maturation > mitochondrion
